One subsystem of AGORA2 Lachnospiraceae nov ERR171274, a genome-scale metabolic model of Lachnospiraceae nov ERR171274, version 2.01: 8 reactions and 8 genes.
Reactions are grouped by the subsystem they have in other AGORA2 strains.

- 5-amino-1-(5-phospho-D-ribosyl)imidazole + H2O → 4-Amino-5-hydroxymethyl-2-methylpyrimidine + glycolaldehyde + 0.5 O2 + phosphate in the cytoplasm. 4-amino-5-hydroxymethyl-2-methylpyrimidine synthetase, encoded by ERR171274.contigs.RAST.CDS.884. MetaNetX MNXR80464.
- 4-Amino-5-hydroxymethyl-2-methylpyrimidine + ATP → 4-Amino-2-methyl-5-phosphomethylpyrimidine + ADP + H+ in the cytoplasm. hydroxymethylpyrimidine kinase (ATP) (EC 2.7.1.49), encoded by ERR171274.contigs.RAST.CDS.1963. MetaNetX MNXR2985.
- 4-Amino-2-methyl-5-phosphomethylpyrimidine + ATP → 2-Methyl-4-amino-5-hydroxymethylpyrimidine diphosphate + ADP in the cytoplasm. phosphomethylpyrimidine kinase (EC 2.7.4.7), encoded by ERR171274.contigs.RAST.CDS.1963. MetaNetX MNXR69768.
- 2-Methyl-4-amino-5-hydroxymethylpyrimidine diphosphate + 4-Methyl-5-(2-phosphoethyl)-thiazole + H+ → Diphosphate + Thiamin monophosphate in the cytoplasm. thiamine-phosphate diphosphorylase (EC 2.5.1.3), encoded by ERR171274.contigs.RAST.CDS.1960. MetaNetX MNXR55960.
- 5-amino-1-(5-phospho-D-ribosyl)imidazole + H2O + NAD+ → 4-Amino-2-methyl-5-phosphomethylpyrimidine + 2 Formate + 3 H+ + NADH in the cytoplasm. 4-amino-2-methyl-5-phosphomethylpyrimidine synthetase, no gene assigned. MetaNetX MNXR68362.
- 4-Methyl-5-(2-hydroxyethyl)-thiazole + ATP → 4-Methyl-5-(2-phosphoethyl)-thiazole + ADP + H+ in the cytoplasm. hydroxyethylthiazole kinase (EC 2.7.1.50), encoded by ERR171274.contigs.RAST.CDS.1959. MetaNetX MNXR2946.
- ATP + L-cysteine + 1-deoxy-D-xylulose 5-phosphate + L-tyrosine → 4-Hydroxy-benzyl alcohol + 4-Methyl-5-(2-phosphoethyl)-thiazole + L-alanine + AMP + CO2 + H2O + H+ + Diphosphate in the cytoplasm. thiazole phosphate synthesis, encoded by unknown genes and (ERR171274.contigs.RAST.CDS.2669 or ERR171274.contigs.RAST.CDS.258 or ERR171274.contigs.RAST.CDS.849) and unknown genes. MetaNetX MNXR69971.
- ATP + Thiamin → AMP + H+ + Thiamine diphosphate in the cytoplasm. Thiamin Pyrophosphokinase (Ec 2.7.6.2), encoded by ERR171274.contigs.RAST.CDS.4443. KEGG R00619; MetaNetX MNXR104886.

Subsystem: Thiamine metabolism